Carbohydrate metabolism > nucleotide sugar biosynthesis
Setaria italica, MapMan bin assignment (PLAZA 5.0)

Identifier: 3.13
Parent bin: Carbohydrate metabolism
Child terms with annotated genes: Carbohydrate metabolism > nucleotide sugar biosynthesis > GDP-D-mannose biosynthesis (5); Carbohydrate metabolism > nucleotide sugar biosynthesis > GDP-L-fucose biosynthesis (4); Carbohydrate metabolism > nucleotide sugar biosynthesis > UDP-D-glucuronic acid biosynthesis (10); Carbohydrate metabolism > nucleotide sugar biosynthesis > UDP-D-galacturonic acid biosynthesis (6); Carbohydrate metabolism > nucleotide sugar biosynthesis > UDP-D-xylose biosynthesis (8); Carbohydrate metabolism > nucleotide sugar biosynthesis > nucleotide rhamnose biosynthesis (6); Carbohydrate metabolism > nucleotide sugar biosynthesis > UDP-L-arabinose biosynthesis (8); Carbohydrate metabolism > nucleotide sugar biosynthesis > UDP-D-glucose 4-epimerase (4); Carbohydrate metabolism > nucleotide sugar biosynthesis > UDP-N-acetylglucosamine biosynthesis (9)

Carbohydrate metabolism > nucleotide sugar biosynthesis > GDP-D-mannose biosynthesis (5):
- Seita.3G041100
- Seita.5G380300
- Seita.7G328700
- Seita.9G460100
- Seita.9G496600

Carbohydrate metabolism > nucleotide sugar biosynthesis > GDP-L-fucose biosynthesis (4):
Seita.9G568900 Seita.4G194000 Seita.4G194100 Seita.4G027200

Carbohydrate metabolism > nucleotide sugar biosynthesis > UDP-D-glucuronic acid biosynthesis (10):
- Seita.2G003000
- Seita.4G239800
- Seita.4G242100
- Seita.6G105300
- Seita.7G313500
- Seita.7G334700
- Seita.8G001000
- Seita.9G085800
- Seita.9G172200
- Seita.9G494000

Carbohydrate metabolism > nucleotide sugar biosynthesis > UDP-D-galacturonic acid biosynthesis (6):
Seita.1G347800 Seita.2G263800 Seita.7G230800 Seita.4G045700 Seita.9G468700 Seita.6G219700

Carbohydrate metabolism > nucleotide sugar biosynthesis > UDP-D-xylose biosynthesis (8):
Seita.2G429400, Seita.3G271400, Seita.5G021000, Seita.5G373800, Seita.5G467000, Seita.9G409000, Seita.9G448500, Seita.9G451200

Carbohydrate metabolism > nucleotide sugar biosynthesis > nucleotide rhamnose biosynthesis (6):
- Seita.1G026300
- Seita.1G026500
- Seita.1G271700
- Seita.3G084800
- Seita.9G451000
- Seita.9G451100

Carbohydrate metabolism > nucleotide sugar biosynthesis > UDP-L-arabinose biosynthesis (8):
Seita.7G239100, Seita.2G382900, Seita.2G028500, Seita.9G434100, Seita.1G090800, Seita.3G025300, Seita.4G240700, Seita.9G173700

Carbohydrate metabolism > nucleotide sugar biosynthesis > UDP-D-glucose 4-epimerase (4):
Seita.2G176100, Seita.2G282600, Seita.3G119400, Seita.6G130900

Carbohydrate metabolism > nucleotide sugar biosynthesis > UDP-N-acetylglucosamine biosynthesis (9):
Seita.1G297200, Seita.2G030600, Seita.2G253300, Seita.5G152200, Seita.6G026800, Seita.6G075400, Seita.7G235100, Seita.7G310600, Seita.8G003700
